A KEGG organism pathway
Organism: Enterococcus sp. SB12 (Prokaryotes > Bacteria > Bacilli > Enterococcus)
The steps and any description are KEGG's general ones. This genome's genes are matched to them by orthology.
Only part of this genome's gene assignments is listed here.

## Reactions
* L-Leucine <=> 4-Methyl-2-oxopentanoate. L-Leucine + 2-Oxoglutarate <=> 4-Methyl-2-oxopentanoate + L-Glutamate (R01090, EC 2.6.1.42). Catalysed by branched-chain amino acid aminotransferase: RBL01_007040.
* Enzyme N6-(dihydrolipoyl)lysine => Enzyme N6-(lipoyl)lysine. Enzyme N6-(dihydrolipoyl)lysine + NAD+ <=> Enzyme N6-(lipoyl)lysine + NADH + H+ (R07618, EC 1.8.1.4). Catalysed by dihydrolipoyl dehydrogenase: lpdA (RBL01_007365).
* Acetyl-CoA + Acetoacetyl-CoA => (S)-3-Hydroxy-3-methylglutaryl-CoA. (S)-3-Hydroxy-3-methylglutaryl-CoA + CoA <=> Acetyl-CoA + H2O + Acetoacetyl-CoA (R01978, EC 2.3.3.10). Catalysed by hydroxymethylglutaryl-CoA synthase: RBL01_008095.
* L-Valine <=> 3-Methyl-2-oxobutanoic acid. L-Valine + 2-Oxoglutarate <=> 3-Methyl-2-oxobutanoic acid + L-Glutamate (R01214, EC 2.6.1.42). Catalysed by branched-chain amino acid aminotransferase: RBL01_007040.
* L-Isoleucine <=> (S)-3-Methyl-2-oxopentanoic acid. L-Isoleucine + 2-Oxoglutarate <=> (S)-3-Methyl-2-oxopentanoic acid + L-Glutamate (R02199, EC 2.6.1.42). Catalysed by branched-chain amino acid aminotransferase: RBL01_007040.

This pathway is Valine, leucine and isoleucine degradation - Enterococcus sp. SB12.
KEGG pathway enq00280
Class: Metabolism > Amino acid metabolism
